# External stimuli response > pathogen > pattern-triggered immunity (PTI) network > fungal elicitor response > protein kinase (PBL27/RLCK185)

Organism: Cucumis sativus
Source: MapMan bin assignment (MapMan store resource 536)

Genes assigned to this bin (4):
csav3_3g014260 csav3_3g035410 csav3_5g006410 csav3_6g007940

Identifier: 26.9.1.2.3
Parent bin: External stimuli response > pathogen > pattern-triggered immunity (PTI) network > fungal elicitor response
